# Clostridioides difficile CDT4

Carbohydrate-active enzymes of this genome, by CAZy family (locus or protein name [GenBank protein]).
Taxonomy ID: 1496
Lineage: cellular organisms; Bacteria; Bacillati; Bacillota; Clostridia; Peptostreptococcales; Peptostreptococcaceae; Clostridioides
Glycoside Hydrolases (GH) in 45 proteins; GlycosylTransferases (GT) in 28 proteins; Carbohydrate Esterases (CE) in 11 proteins; Carbohydrate-Binding Modules (CBM) in 7 proteins

GH1 (8): DDG61_16525 [AWH78729.1]; DDG61_16680 [AWH78759.1]; DDG61_16440 [AWH78713.1]; DDG61_16740 [AWH78771.1]; DDG61_02480 [AWH76101.1]; DDG61_16710 [AWH78765.1]; DDG61_16620 [AWH78747.1]; DDG61_05115 [AWH76573.1]
GH4 (5): DDG61_05410 [AWH76629.1]; DDG61_15725 [AWH78581.1]; DDG61_16315 [AWH79451.1]; DDG61_07435 [AWH77009.1]; DDG61_13735 [AWH78203.1]
GH5 (2): DDG61_00450 [AWH75764.1]; DDG61_13980 [AWH78246.1]
GH13 (4): DDG61_04160 [AWH76399.1]; DDG61_05520 [AWH76650.1]; DDG61_03220 [AWH76229.1]; DDG61_16500 [AWH78724.1]
GH18 (1): DDG61_07960 [AWH77109.1]
GH23 (3): DDG61_06325 [AWH76797.1]; DDG61_01655 [AWH75953.1]; DDG61_02305 [AWH76068.1]
GH31 (1): DDG61_16370 [AWH78699.1]
GH32 (1): DDG61_10275 [AWH77546.1]
GH38 (4): DDG61_14100 [AWH78270.1]; DDG61_04155 [AWH76398.1]; DDG61_16075 [AWH78646.1]; DDG61_16470 [AWH78719.1]
GH43+CBM91 (1): DDG61_00455 [AWH75765.1]
GH65 (2): DDG61_16705 [AWH78764.1]; DDG61_12095 [AWH77889.1]
GH73 (4): DDG61_12090 [AWH77888.1]; DDG61_05905 [AWH76725.1]; DDG61_07265 [AWH76977.1]; DDG61_08885 [AWH77283.1]
GH78 (1): DDG61_10745 [AWH77632.1]
GH113 (1): DDG61_05895 [AWH76723.1]
GH123 (1): DDG61_13985 [AWH78247.1]
GH170 (2): DDG61_16255 [AWH78679.1]; DDG61_19580 [AWH79304.1]
GH190 (1): DDG61_03575 [AWH76294.1]
GHnc (1): DDG61_12120 [AWH77894.1]
GT1 (1): DDG61_16640 [AWH78751.1]
GT2 (9): DDG61_01725 [AWH75967.1]; DDG61_15150 [AWH78471.1]; DDG61_15170 [AWH78475.1]; DDG61_18125 [AWH79033.1]; DDG61_15160 [AWH78473.1]; DDG61_15155 [AWH78472.1]; DDG61_13975 [AWH78245.1]; DDG61_05885 [AWH76721.1]; DDG61_06755 [AWH76882.1]
GT4 (2): DDG61_05240 [AWH76598.1]; DDG61_15140 [AWH78470.1]
GT5 (1): DDG61_05510 [AWH76648.1]
GT28 (4): DDG61_14915 [AWH78426.1]; DDG61_07465 [AWH79400.1]; DDG61_14510 (MurG) [AWH78350.1]; DDG61_00155 [AWH75751.1]
GT32 (1): DDG61_15180 [AWH78477.1]
GT35 (1): DDG61_05515 [AWH76649.1]
GT44 (4): DDG61_04255 (TcdB) [AWH76414.1]; DDG61_04285 (fragment) [AWH76419.1]; DDG61_04275 (fragment) [AWH76417.1]; DDG61_04280 (fragment) [AWH76418.1]
GT51 (2): DDG61_13125 [AWH78083.1]; DDG61_04955 [AWH76542.1]
GT119 (2): DDG61_14515 [AWH78351.1]; DDG61_06435 [AWH76819.1]
GT125 (1): DDG61_15175 [AWH78476.1]
CE4 (9): DDG61_17760 [AWH78961.1]; DDG61_14910 [AWH78425.1]; DDG61_08590 [AWH77227.1]; DDG61_17710 [AWH78951.1]; DDG61_07945 (PdaA) [AWH77106.1]; DDG61_08415 [AWH77194.1]; DDG61_08015 [AWH77119.1]; DDG61_14250 [AWH78298.1]; DDG61_14885 (PdaA) [AWH78420.1]
CE9 (2): DDG61_05780 (NagA) [AWH76701.1]; DDG61_18565 (NagA) [AWH79113.1]
CBM34+GH13 (1): DDG61_12105 [AWH77891.1]
CBM48+GH13 (1): DDG61_13880 [AWH78229.1]
CBM50 (4): DDG61_17040 [AWH78823.1]; DDG61_08880 [AWH77282.1]; DDG61_19170 [AWH79228.1]; DDG61_20055 [AWH79517.1]